MapMan bin: RNA biosynthesis > RNA polymerase II-dependent transcription > transcription initiation > SNAP snRNA transcription factor complex > component SNAPC1
Species: Beta vulgaris subsp. vulgaris
Database: MapMan bin assignment (MapMan store resource 534)
Identifier: 15.3.3.7.1
Parent bin: RNA biosynthesis > RNA polymerase II-dependent transcription > transcription initiation > SNAP snRNA transcription factor complex

Genes assigned to this bin (1):
- bv8_193760_nohh
